Pathway: Bacterial secretion system - Porphyromonas gingivalis TDC60
KEGG pathway pgt03070
Organism: Porphyromonas gingivalis TDC60 (Prokaryotes > Bacteria > Bacteroidota > Porphyromonas)
The steps and any description are KEGG's general ones. This genome's genes are matched to them by orthology.
Class: Environmental Information Processing > Membrane transport

Gram-negative bacteria secrete a wide range of proteins whose functions include biogenesis of organelles, such as pilli and flagella, nutrient acquisition, virulence, and efflux of drugs and other toxins. Six distinct secretion systems have been shown to mediate protein export through the inner and outer membranes of Gram-negative bacteria. These pathways are highly conserved throughout the Gram-negative bacterial species. In Gram-positive bacteria, secreted proteins are commonly translocated across the single membrane by the Sec pathway or the two-arginine (Tat) pathway.

Genes
  PGTDC60_0374: putative alkaline protease AprF [K12340]
  PGTDC60_0631: immunoreactive 51 kDa antigen PG52 [K12340]
  PGTDC60_1397: hypothetical protein [K12340]
  PGTDC60_1540: putative ABC transport system exported protein [K12340]
  PGTDC60_1656: outer membrane efflux protein [K12340]
  PGTDC60_1804: outer membrane efflux protein [K12340]
  secDF (PGTDC60_1374): bifunctional preprotein translocase subunit SecD/SecF [K12257]
  PGTDC60_1503: putative preprotein translocase SecE subunit [K03073]
  secG (PGTDC60_0422): preprotein translocase subunit SecG [K03075]
  secY (PGTDC60_0188): preprotein translocase subunit SecY [K03076]
  yajC (PGTDC60_1601): preprotein translocase, YajC subunit [K03210]
  PGTDC60_1645: putative inner membrane protein translocase component YidC [K03217]
  secA (PGTDC60_1633): preprotein translocase subunit SecA [K03070; EC 7.4.2.8]
  ftsY (PGTDC60_0428): signal recognition particle-docking protein FtsY [K03110]
  PGTDC60_1688: hypothetical protein [K03071]
  ffh (PGTDC60_1100): signal recognition particle protein [K03106; EC 3.6.5.4]
